Multi-process regulation > phosphatidylinositol and inositol phosphate system > biosynthesis > phosphatidylinositol kinase activities > phosphatidylinositol 4-kinase activities > phosphatidylinositol 4-kinase (PI4K-alpha)
Lotus japonicus, MapMan bin assignment (PLAZA 5.0)

Identifier: 27.5.1.4.2.1
Parent bin: Multi-process regulation > phosphatidylinositol and inositol phosphate system > biosynthesis > phosphatidylinositol kinase activities > phosphatidylinositol 4-kinase activities

Genes assigned to this bin (1):
- Lj1g0018032
